# Cytoskeleton organisation > actin and tubulin folding > CCT chaperonin folding complex

Organism: Saccharum spontaneum
Source: MapMan bin assignment (PLAZA 5.0)

Cytoskeleton organisation > actin and tubulin folding > CCT chaperonin folding complex > subunit alpha (CCT1) (5):
- Sspon.04G0001820-3D
- Sspon.04G0001820-1A
- Sspon.04G0001820-1P
- Sspon.04G0001820-2C
- Sspon.05G0005770-2B

Cytoskeleton organisation > actin and tubulin folding > CCT chaperonin folding complex > subunit beta (CCT2) (5):
- Sspon.03G0017690-1A
- Sspon.03G0017690-1P
- Sspon.03G0017690-2B
- Sspon.03G0017690-3C
- Sspon.03G0017690-4D

Cytoskeleton organisation > actin and tubulin folding > CCT chaperonin folding complex > subunit gamma (CCT3) (5):
Sspon.04G0014430-4D, Sspon.04G0027210-2C, Sspon.04G0017920-1A, Sspon.01G0035900-1B, Sspon.01G0035900-2P

Cytoskeleton organisation > actin and tubulin folding > CCT chaperonin folding complex > subunit delta (CCT4) (3):
- Sspon.01G0001060-2B
- Sspon.01G0001060-1A
- Sspon.01G0001060-3D

Cytoskeleton organisation > actin and tubulin folding > CCT chaperonin folding complex > subunit epsilon (CCT5) (7):
- Sspon.08G0007220-3C
- Sspon.08G0007220-1A
- Sspon.02G0025520-3C
- Sspon.02G0025520-1A
- Sspon.02G0025520-4D
- Sspon.02G0025520-2B
- Sspon.08G0007220-2B

Cytoskeleton organisation > actin and tubulin folding > CCT chaperonin folding complex > subunit zeta (CCT6) (2):
Sspon.02G0032960-1B, Sspon.02G0032960-2C

Cytoskeleton organisation > actin and tubulin folding > CCT chaperonin folding complex > subunit eta (CCT7) (3):
Sspon.04G0013530-1A Sspon.04G0013530-2D Sspon.04G0017920-3D

Cytoskeleton organisation > actin and tubulin folding > CCT chaperonin folding complex > subunit theta (CCT8) (3):
Sspon.06G0032050-1C, Sspon.07G0001660-1A, Sspon.07G0001660-2C

Identifier: 20.3.1
Parent bin: Cytoskeleton organisation > actin and tubulin folding
Child terms with annotated genes: Cytoskeleton organisation > actin and tubulin folding > CCT chaperonin folding complex > subunit alpha (CCT1) (5); Cytoskeleton organisation > actin and tubulin folding > CCT chaperonin folding complex > subunit beta (CCT2) (5); Cytoskeleton organisation > actin and tubulin folding > CCT chaperonin folding complex > subunit gamma (CCT3) (5); Cytoskeleton organisation > actin and tubulin folding > CCT chaperonin folding complex > subunit delta (CCT4) (3); Cytoskeleton organisation > actin and tubulin folding > CCT chaperonin folding complex > subunit epsilon (CCT5) (7); Cytoskeleton organisation > actin and tubulin folding > CCT chaperonin folding complex > subunit zeta (CCT6) (2); Cytoskeleton organisation > actin and tubulin folding > CCT chaperonin folding complex > subunit eta (CCT7) (3); Cytoskeleton organisation > actin and tubulin folding > CCT chaperonin folding complex > subunit theta (CCT8) (3)
